Glycerophospholipid metabolism in Variimorphobacter saccharofermentans

Class: Membrane lipid metabolism. Proteins placed by automatic annotation (unreviewed entries).

Member: glycerol-3-phosphate dehydrogenase [NAD(P)(+)] (EC 1.1.1.94); glycerol-3-phosphate dehydrogenase (NAD(+)) (EC 1.1.1.8). Genes: gpsA (H0486_08915, A0A839K0P1)
  sn-glycerol 3-phosphate + NAD(+) = dihydroxyacetone phosphate + NADH + H(+) [RHEA:11092]
  sn-glycerol 3-phosphate + NADP(+) = dihydroxyacetone phosphate + NADPH + H(+) [RHEA:11096]
